MapMan bin: RNA biosynthesis > transcriptional regulation > C2C2 transcription factor superfamily
Species: Cardamine hirsuta
Database: MapMan bin assignment (PLAZA 5.0)
Identifier: 15.5.1
Parent bin: RNA biosynthesis > transcriptional regulation
Child terms with annotated genes: RNA biosynthesis > transcriptional regulation > C2C2 transcription factor superfamily > transcription factor (BBX-DBB) (7); RNA biosynthesis > transcriptional regulation > C2C2 transcription factor superfamily > transcription factor (BBX-CO) (21); RNA biosynthesis > transcriptional regulation > C2C2 transcription factor superfamily > GATA trancription factor families (28); RNA biosynthesis > transcriptional regulation > C2C2 transcription factor superfamily > transcription factor (YABBY) (6); RNA biosynthesis > transcriptional regulation > C2C2 transcription factor superfamily > transcription factor (DOF) (39)

RNA biosynthesis > transcriptional regulation > C2C2 transcription factor superfamily > transcription factor (BBX-DBB) (7):
CARHR072090, CARHR247810, CARHR247690, CARHR005560, CARHR125010, CARHR068940, CARHR256620

RNA biosynthesis > transcriptional regulation > C2C2 transcription factor superfamily > transcription factor (BBX-CO) (21):
- CARHR198950
- CARHR027500
- CARHR184040
- CARHR066970
- CARHR127510
- CARHR143280
- CARHR082350
- CARHR097840
- CARHR197480
- CARHR006740
- CARHR188510
- CARHR060880
- CARHR061300
- CARHR233500
- CARHR039110
- CARHR294540
- CARHR026020
- CARHR076360
- CARHR221980
- CARHR197470
- CARHR271420

RNA biosynthesis > transcriptional regulation > C2C2 transcription factor superfamily > GATA trancription factor families (28):
CARHR092140, CARHR281390, CARHR244960, CARHR222430, CARHR224280, CARHR186640, CARHR231860, CARHR242990, CARHR160660, CARHR164750, CARHR170930, CARHR187580, CARHR182300, CARHR041750, CARHR270600, CARHR097040, CARHR240890, CARHR174260, CARHR007790, CARHR081350, CARHR108970, CARHR244640, CARHR160420, CARHR096570, CARHR121270,
CARHR140300, CARHR100180, CARHR150800

RNA biosynthesis > transcriptional regulation > C2C2 transcription factor superfamily > transcription factor (YABBY) (6):
CARHR008350 CARHR062050 CARHR118520 CARHR140410 CARHR023860 CARHR248230

RNA biosynthesis > transcriptional regulation > C2C2 transcription factor superfamily > transcription factor (DOF) (39):
CARHR246420, CARHR162210, CARHR276750, CARHR128230, CARHR046300, CARHR227590, CARHR121520, CARHR028470, CARHR165380, CARHR227580, CARHR254770, CARHR262630, CARHR249400, CARHR227560, CARHR156140, CARHR221090, CARHR210920, CARHR273880, CARHR062520, CARHR121950, CARHR041860, CARHR254740, CARHR159920, CARHR131980, CARHR276230,
CARHR141940, CARHR027800, CARHR274530, CARHR025150, CARHR172180, CARHR021730, CARHR279550, CARHR280760, CARHR097180, CARHR007430, CARHR227620, CARHR037290, CARHR150010, CARHR231460
